External stimuli response > temperature > heat response > transcriptional regulator (HsfA1)
Carpinus fangiana, MapMan bin assignment (PLAZA 5.0)

Identifier: 26.4.2.1
Parent bin: External stimuli response > temperature > heat response

Genes assigned to this bin (2):
- Cfa016045
- Cfa012485
